# Cellular respiration > tricarboxylic acid cycle > isocitrate dehydrogenase heterodimer

Organism: Durio zibethinus
Source: MapMan bin assignment (PLAZA 5.0)

Cellular respiration > tricarboxylic acid cycle > isocitrate dehydrogenase heterodimer > catalytic component (3):
Duzib128G0686, Duzib093G0217, Duzib106G1925

Cellular respiration > tricarboxylic acid cycle > isocitrate dehydrogenase heterodimer > regulatory component (4):
Duzib248G0538, Duzib187G0035, Duzib052G1130, Duzib147G0227

Identifier: 2.3.3
Parent bin: Cellular respiration > tricarboxylic acid cycle
Child terms with annotated genes: Cellular respiration > tricarboxylic acid cycle > isocitrate dehydrogenase heterodimer > catalytic component (3); Cellular respiration > tricarboxylic acid cycle > isocitrate dehydrogenase heterodimer > regulatory component (4)
